Organism: Pseudoalteromonas ulvae. Proteins placed by automatic annotation (unreviewed entries).

Sub-pathway: L-histidine from 5-phospho-alpha-D-ribose 1-diphosphate
Step 1 of 9: ATP phosphoribosyltransferase (EC 2.4.2.17). Genes: hisG (B1199_07115, A0A244CR61)
  1-(5-phospho-beta-D-ribosyl)-ATP + diphosphate = 5-phospho-alpha-D-ribose 1-diphosphate + ATP [RHEA:18473]
Step 3 of 9: phosphoribosyl-AMP cyclohydrolase (EC 3.5.4.19); phosphoribosyl-ATP diphosphatase (EC 3.6.1.31). Genes: hisI (B1199_07150, A0A244CRA4)
  1-(5-phospho-beta-D-ribosyl)-5'-AMP + H2O = 1-(5-phospho-beta-D-ribosyl)-5-[(5-phospho-beta-D-ribosylamino)methylideneamino]imidazole-4-carboxamide [RHEA:20049]
  1-(5-phospho-beta-D-ribosyl)-ATP + H2O = 1-(5-phospho-beta-D-ribosyl)-5'-AMP + diphosphate + H(+) [RHEA:22828]
Step 4 of 9: 1-(5-phosphoribosyl)-5-[(5-phosphoribosylamino)methylideneamino]imidazole-4-carboxamide isomerase (EC 5.3.1.16). Genes: hisA (B1199_07140, A0A244CR92)
  1-(5-phospho-beta-D-ribosyl)-5-[(5-phospho-beta-D-ribosylamino)methylideneamino]imidazole-4-carboxamide = 5-[(5-phospho-1-deoxy-D-ribulos-1-ylimino)methylamino]-1-(5-phospho-beta-D-ribosyl)imidazole-4-carboxamide [RHEA:15469]
Step 5 of 9: imidazole glycerol-phosphate synthase (EC 4.3.2.10). Genes: hisF (B1199_07145, A0A244CR75)
  5-[(5-phospho-1-deoxy-D-ribulos-1-ylimino)methylamino]-1-(5-phospho-beta-D-ribosyl)imidazole-4-carboxamide + L-glutamine = D-erythro-1-(imidazol-4-yl)glycerol 3-phosphate + 5-amino-1-(5-phospho-beta-D-ribosyl)imidazole-4-carboxamide + L-glutamate + H(+) [RHEA:24793]
Step 5 of 9: imidazole glycerol-phosphate synthase (EC 4.3.2.10); glutaminase (EC 3.5.1.2). Genes: hisH (B1199_07135, A0A244CR74)
  5-[(5-phospho-1-deoxy-D-ribulos-1-ylimino)methylamino]-1-(5-phospho-beta-D-ribosyl)imidazole-4-carboxamide + L-glutamine = D-erythro-1-(imidazol-4-yl)glycerol 3-phosphate + 5-amino-1-(5-phospho-beta-D-ribosyl)imidazole-4-carboxamide + L-glutamate + H(+) [RHEA:24793]
  L-glutamine + H2O = L-glutamate + NH4(+) [RHEA:15889]
Step 6 of 9: imidazoleglycerol-phosphate dehydratase (EC 4.2.1.19); histidinol-phosphatase (EC 3.1.3.15). Genes: hisB (B1199_07130, A0A244CR67)
  D-erythro-1-(imidazol-4-yl)glycerol 3-phosphate = 3-(imidazol-4-yl)-2-oxopropyl phosphate + H2O [RHEA:11040]
  L-histidinol phosphate + H2O = L-histidinol + phosphate [RHEA:14465]
Step 7 of 9: histidinol-phosphate transaminase (EC 2.6.1.9). Genes: B1199_07125 (A0A244CSA3)
  L-histidinol phosphate + 2-oxoglutarate = 3-(imidazol-4-yl)-2-oxopropyl phosphate + L-glutamate [RHEA:23744]
Step 9 of 9: histidinol dehydrogenase (EC 1.1.1.23). Genes: hisD (B1199_07120, A0A244CRB6)
  L-histidinol + 2 NAD(+) + H2O = L-histidine + 2 NADH + 3 H(+) [RHEA:20641]

Pathway: L-histidine biosynthesis (amino-acid biosynthesis) in Pseudoalteromonas ulvae.
